Organism: Homo sapiens
Modification: phosphorylation
Evidence: text mining, prediction, high-throughput screens or automatic expansion of pathway diagrams; not curated as such by hand; the effect may be indirect

Proteins and sites reported downstream:
SRC: Tyr419 [REACH; PMID 18211905]

Upstream protein: CD63
Protein name: CD63 antigen